XMP biosynthesis via de novo pathway in Spirosoma arboris

Class: Purine metabolism. Proteins placed by automatic annotation (unreviewed entries).

Sub-pathway: XMP from IMP
Step 1 of 1: IMP dehydrogenase (EC 1.1.1.205). Genes: guaB (GO755_02000, A0A7K1S4P3)
  IMP + NAD(+) + H2O = XMP + NADH + H(+) [RHEA:11708]
